Organism: Dioscorea dumetorum
Source: MapMan bin assignment (PLAZA 5.0)

Genes assigned to this bin (11):
DDU029G0092, DDU207G0007, DDU209G0025, DDU272G0578, DDU274G0510, DDU516G0001, DDU519G0008, DDU524G0079, DDU526G0011, DDU851G0014, DDU920G0012

MapMan bin: Protein modification > phosphorylation > protein serine/threonine phosphatase superfamily > PPM/PP2C Mn/Mg-dependent phosphatase families > clade H phosphatase
Identifier: 18.4.25.2.8
Parent bin: Protein modification > phosphorylation > protein serine/threonine phosphatase superfamily > PPM/PP2C Mn/Mg-dependent phosphatase families
